Organism: Fraxinus excelsior (European ash)

Inferred computationally, by protein orthology, from the curated rice pathway; names of forms and residue numbers follow that pathway's proteins.

Steps (the source gives no order; links and order are inferred where one step's product is used by another):

Step 1: Expression of PRR37/73
Outputs: Homologues of PRR73 + FRAEX38873_v2_000121340
Compartment: nucleoplasm
Where:
  Homologues of PRR73 = any of FRAEX38873_v2_000358870, FRAEX38873_v2_000108920, FRAEX38873_v2_000022050
Leads to: step 3

Step 2: Expression of PRR95
Outputs: Homologues of PRR95
Compartment: nucleoplasm
Where:
  Homologues of PRR95 = any of FRAEX38873_v2_000085450, FRAEX38873_v2_000049620, FRAEX38873_v2_000258760
Leads to: step 3

Step 3: Expression of CCA1
Outputs: Homologues of CCA1
Compartment: nucleoplasm
Activators (+): CK2 alpha:CK2 beta | PIF3:PHYA
Inhibited by: Homologues of PRR73 | Homologues of PRR95 | FRAEX38873_v2_000121340 | Homologues of CHE
Where:
  Homologues of CCA1 = any of FRAEX38873_v2_000322710, FRAEX38873_v2_000262880, FRAEX38873_v2_000237210
  CK2 alpha:CK2 beta = complex of Homologues of CK2 beta, Homologues of CK2 alpha
  Homologues of CK2 beta = any of FRAEX38873_v2_000353490, FRAEX38873_v2_000041160, FRAEX38873_v2_000304100, FRAEX38873_v2_000086990, FRAEX38873_v2_000015440, FRAEX38873_v2_000157210, FRAEX38873_v2_000024890, FRAEX38873_v2_000307970
  Homologues of CK2 alpha = any of FRAEX38873_v2_000071690, FRAEX38873_v2_000030900
  Homologues of CHE = any of FRAEX38873_v2_000201750, FRAEX38873_v2_000328520
  PIF3:PHYA = complex of Ghost homologue of PIF3, Homologues of PfrA
  Homologues of PfrA = any of FRAEX38873_v2_000117990, FRAEX38873_v2_000128170, FRAEX38873_v2_000140050
Leads to: step 5, step 4

Step 4: Phosphorylation of CCA1
Inputs: Homologues of CCA1 + ATP
Outputs: ADP + phosphorylated Homologues of CCA1
Compartment: nucleoplasm
Enzyme or catalyst: CK2 alpha:CK2 beta, protein serine/threonine kinase activity (EC 2.7.11.-)
Leads to: step 5

Step 5: Expression of PRR1/TOC1
Outputs: Homologues of TOC1
Compartment: nucleoplasm
Inhibited by: Homologues of CCA1
Where:
  Homologues of TOC1 = any of FRAEX38873_v2_000377490, FRAEX38873_v2_000109500
Leads to: step 6, step 7

Step 6: Expression of CHE
Outputs: Homologues of CHE
Compartment: nucleoplasm
Inhibited by: Homologues of TOC1
Leads to: step 3

Step 7: ubiquitin mediated degradation of TOC1
Inputs: Homologues of TOC1
Compartment: nucleoplasm
Inhibited by: ZTL:GI
Where:
  ZTL:GI = complex of Homologues of ZTL, Ghost homologue of OsGI
  Homologues of ZTL = any of FRAEX38873_v2_000023390, FRAEX38873_v2_000303370, FRAEX38873_v2_000352150

Step 8: conversion of active PHYA into inactive PHYA
Inputs: Homologues of PrA (active)
Outputs: Homologues of PrA (inactive)
Compartment: cytosol
Where:
  Homologues of PrA = any of FRAEX38873_v2_000117990, FRAEX38873_v2_000128170, FRAEX38873_v2_000140050
Leads to: step 10, step 9

Step 9: conversion of inactive PHYA into active PHYA
Inputs: Homologues of PrA (inactive)
Outputs: Homologues of PrA (active)
Compartment: cytosol
Leads to: step 10, step 8

Step 10: translocation of PHYA from cytosol to nucleoplasm
Inputs: Homologues of PrA [cytosol]
Outputs: Homologues of PfrA [nucleoplasm]

Step 11: conversion of active PHYB into inactive PHYB
Inputs: Homologues of PrB (active)
Outputs: Homologues of PrB (inactive)
Compartment: cytosol
Activators (+): Far-red light
Where:
  Homologues of PrB = any of FRAEX38873_v2_000388990, FRAEX38873_v2_000012600
  Far-red light = photon
Leads to: step 13, step 12

Step 12: conversion of inactive PHYB into active PHYB
Inputs: Homologues of PrB (inactive)
Outputs: Homologues of PrB (active)
Compartment: cytosol
Activators (+): Red light
Where:
  Red light = photon
Leads to: step 13, step 11

Step 13: translocation of PHYB from cytosol to nucleoplasm
Inputs: Homologues of PrB [cytosol]
Outputs: Homologues of PfrB [nucleoplasm]
Where:
  Homologues of PfrB = any of FRAEX38873_v2_000388990, FRAEX38873_v2_000012600

Step 14: Activation of CRY
Outputs: CRY
Compartment: nucleoplasm
Activators (+): Blue light
Where:
  CRY = any of Homologues of CRY1, FRAEX38873_v2_000074110
  Homologues of CRY1 = any of FRAEX38873_v2_000178010, FRAEX38873_v2_000201210, FRAEX38873_v2_000147480
  Blue light = photon
Leads to: step 15

Step 15: Formation of COP1:SPA1 complex
Inputs: Homologues of COP1 + Homologues of SPA1
Outputs: COP1:SPA1
Compartment: nucleoplasm
Inhibited by: CRY
Where:
  Homologues of COP1 = any of FRAEX38873_v2_000335890, FRAEX38873_v2_000267070, FRAEX38873_v2_000214650
  Homologues of SPA1 = any of FRAEX38873_v2_000323840, FRAEX38873_v2_000038340, FRAEX38873_v2_000321940
  COP1:SPA1 = complex of Homologues of COP1, Homologues of SPA1
Leads to: step 16

Step 16: ubiquitin mediated degradation of HY5
Inputs: FRAEX38873_v2_000094040
Compartment: nucleoplasm
Inhibited by: COP1:SPA1

Genes (43): FRAEX38873_v2_000012600, FRAEX38873_v2_000015440, FRAEX38873_v2_000022050, FRAEX38873_v2_000023390, FRAEX38873_v2_000024890, FRAEX38873_v2_000030900, FRAEX38873_v2_000038340, FRAEX38873_v2_000041160, FRAEX38873_v2_000049620, FRAEX38873_v2_000071690, FRAEX38873_v2_000074110, FRAEX38873_v2_000085450, FRAEX38873_v2_000086990, FRAEX38873_v2_000094040, FRAEX38873_v2_000108920, FRAEX38873_v2_000109500, FRAEX38873_v2_000117990, FRAEX38873_v2_000121340, FRAEX38873_v2_000128170, FRAEX38873_v2_000140050, FRAEX38873_v2_000147480, FRAEX38873_v2_000157210, FRAEX38873_v2_000178010, FRAEX38873_v2_000201210, FRAEX38873_v2_000201750, FRAEX38873_v2_000214650, FRAEX38873_v2_000237210, FRAEX38873_v2_000258760, FRAEX38873_v2_000262880, FRAEX38873_v2_000267070, FRAEX38873_v2_000303370, FRAEX38873_v2_000304100, FRAEX38873_v2_000307970, FRAEX38873_v2_000321940, FRAEX38873_v2_000322710, FRAEX38873_v2_000323840, FRAEX38873_v2_000328520, FRAEX38873_v2_000335890, FRAEX38873_v2_000352150, FRAEX38873_v2_000353490, FRAEX38873_v2_000358870, FRAEX38873_v2_000377490, FRAEX38873_v2_000388990

Pathway: Circadian rhythm
Plant Reactome R-FEX-8933811; GO: circadian rhythm (GO:0007623)